UDP-alpha-D-glucuronate biosynthesis in Thalassotalea mangrovi

Class: Nucleotide-sugar biosynthesis. Proteins placed by automatic annotation (unreviewed entries).

Sub-pathway: UDP-alpha-D-glucuronate from UDP-alpha-D-glucose
Step 1 of 1: UDP-glucose 6-dehydrogenase (EC 1.1.1.22). Genes: E8M12_05570 (A0A4U1B7A8), E8M12_05595 (A0A4U1B7Y6)
  UDP-alpha-D-glucose + 2 NAD(+) + H2O = UDP-alpha-D-glucuronate + 2 NADH + 3 H(+) [RHEA:23596]
